Cytoskeleton organisation > actin and tubulin folding > CCT chaperonin folding complex > subunit gamma (CCT3)
Spirodela polyrhiza, MapMan bin assignment (PLAZA 5.0)

Identifier: 20.3.1.3
Parent bin: Cytoskeleton organisation > actin and tubulin folding > CCT chaperonin folding complex

Genes assigned to this bin (1):
- Spipo14G0033600
